Path2Models BMID000000141339: Purine metabolism
Organism: Anolis carolinensis
99 reactions and 151 genes.
The model assigns no subsystems; reactions are grouped by the KEGG pathway of their KEGG reaction, so a group may be only a fragment of its pathway. Arrows are two-way because the pipeline did not curate directions.

1. ATP:pyruvate 2-O-phosphotransferase, EC 2.7.1.40
   pyruvate + ATP <=> H(+) + ADP + phosphoenolpyruvate  (intracellular)
   Genes: pkm or nme6 or nme4 or nme1 or LOC100562413 or nme7 or nme5
   KEGG R00200

2. GTP:pyruvate 2-O-phosphotransferase, EC 2.7.1.40
   H(+) + pyruvate + GTP <=> H(+) + GDP(2-) + phosphoenolpyruvate  (intracellular)
   Genes: pkm or nme6 or nme4 or nme1 or LOC100562413 or nme7 or nme5
   KEGG R00430

3. 2'-Deoxyguanosine 5'-diphosphate:oxidized-thioredoxin 2'-oxidoreductase, EC 1.17.4.1
   thioredoxin + GDP(2-) <=> thioredoxin disulfide + H2O + dGDP  (intracellular)
   Genes: rrm1 or rrm2b or rrm2
   KEGG R02019

4. ATP:dGDP phosphotransferase, EC 2.7.4.6
   H(+) + ATP + dGDP <=> dGTP(3-) + ADP  (intracellular)
   Genes: nme6 or nme4 or nme1 or LOC100562413 or nme7 or nme5 or pkm
   KEGG R01857

5. Deoxyguanosine 5'-triphosphate:DNA deoxynucleotidyltransferase (DNA-directed), EC 2.7.7.7
   diphosphate(3-) + DNA <=> dGTP(3-) + DNA  (intracellular)
   Genes: pole2 or pold2 or pole or pold4 or prim1 or pold3 or prim2 or pold1 or polg or polg2
   KEGG R00376

6. 2'-Deoxyguanosine 5'-triphosphate diphosphohydrolase, EC 3.5.4.25, 3.6.1.-, 3.6.1.19, 3.6.1.23, 3.6.1.55, 3.6.1.56
   H2O + dGTP(3-) <=> H(+) + diphosphate(3-) + dGMP(2-)  (intracellular)
   Genes: itpa
   KEGG R01855

7. 2'-Deoxyguanosine 5'-monophosphate phosphohydrolase, EC 3.1.3.2, 3.1.3.31, 3.1.3.5, 3.1.3.6, 3.6.1.11
   H2O + dGMP(2-) <=> 2'-deoxyguanosine + phosphate  (intracellular)
   Genes: nt5c1a or nt5c3a or nt5c3b or nt5c1b or nt5c or nt5c2 or nt5e or nt5m or dguok
   KEGG R01968

8. Deoxyguanosine:orthophosphate ribosyltransferase, EC 2.4.2.1, 2.4.2.4
   guanine + 2-deoxy-alpha-D-ribose 1-phosphate(2-) <=> 2'-deoxyguanosine + phosphate  (intracellular)
   Genes: pnp
   KEGG R01969

9. ATP:deoxyguanosine 5'-phosphotransferase, EC 2.7.1.113, 2.7.1.74
   H(+) + dGMP(2-) + ADP <=> ATP + 2'-deoxyguanosine  (intracellular)
   Genes: dguok or nt5c1a or nt5c3a or nt5c3b or nt5c1b or nt5c or nt5c2 or nt5e or nt5m
   KEGG R01967

10. 5-phosphoribosylamine:diphosphate phospho-alpha-D-ribosyltransferase (glutamate-amidating), EC 2.4.2.14
   H2O + L-glutamine zwitterion + 5-phosphoribosyl diphosphate <=> diphosphate(3-) + 5-phosphonato-D-ribosylaminium(1-) + L-glutamate  (intracellular)
   Genes: ppat
   KEGG R01072

11. Xanthosine-5'-phosphate:L-glutamine amido-ligase (AMP-forming), EC 6.3.4.1, 6.3.5.2
   H2O + 5'-xanthylate(2-) + ATP + L-glutamine zwitterion <=> 2 H(+) + diphosphate(3-) + GMP(3-) + AMP + L-glutamate  (intracellular)
   Genes: gmps
   KEGG R01231

12. 5'-Phosphoribosylformylglycinamide:L-glutamine amido-ligase (ADP-forming), EC 6.3.5.3
   H2O + ATP + L-glutamine zwitterion + N(2)-formyl-N(1)-(5-phospho-D-ribosyl)glycinamide(2-) <=> H(+) + 2-(Formamido)-N1-(5-prime-phosphoribosyl)acetamidine + ADP + L-glutamate + phosphate  (intracellular)
   Genes: pfas
   KEGG R04463

13. 2-(Formamido)-N1-(5-phosphoribosyl)acetamidine cyclo-ligase (ADP-forming), EC 6.3.3.1
   H(+) + ATP + 2-(Formamido)-N1-(5-prime-phosphoribosyl)acetamidine <=> H(+) + 5-amino-1-(5-phosphonato-D-ribosyl)imidazol-3-ium + ADP + phosphate  (intracellular)
   Genes: LOC100561300
   KEGG R04208

14. 1-(5-phospho-D-ribosyl)-5-amino-4-imidazolecarboxylate carboxy-lyase, EC 4.1.1.21
   2 H(+) + 5-amino-1-(5-phosphonato-D-ribosyl)imidazole-4-carboxylate <=> CO(2) + 5-amino-1-(5-phosphonato-D-ribosyl)imidazol-3-ium  (intracellular)
   Genes: paics
   KEGG R04209

15. inosine-5'-phosphate:NADP+ oxidoreductase (aminating), EC 1.6.6.8, 1.7.1.7
   2 H(+) + GMP(3-) + NADPH <=> IMP(2-) + NH4(+) + NADP(+)  (intracellular)
   Genes: gmpr2 or gmpr
   KEGG R01134

16. IMP:L-aspartate ligase (GDP-forming), EC 6.3.4.4
   H(+) + IMP(2-) + L-aspartate(1-) + GTP <=> 2 H(+) + GDP(2-) + N(6)-(1,2-dicarboxylatoethyl)-AMP(4-) + phosphate  (intracellular)
   Genes: adss2 or adss1
   KEGG R01135

17. N6-(1,2-dicarboxyethyl)AMP AMP-lyase (fumarate-forming), EC 4.3.2.2
   AMP + fumarate(2-) <=> N(6)-(1,2-dicarboxylatoethyl)-AMP(4-)  (intracellular)
   Genes: adsl
   KEGG R01083

18. GDP phosphohydrolase, EC 3.6.1.42, 3.6.1.5, 3.6.1.6
   H2O + GDP(2-) <=> H(+) + GMP(3-) + phosphate  (intracellular)
   Genes: entpd1 or entpd3 or entpd5 or entpd6 or entpd4 or cant1
   KEGG R00328

19. Xanthosine-5'-phosphate:ammonia ligase (AMP-forming), EC 6.3.4.1, 6.3.5.2
   2 H(+) + diphosphate(3-) + GMP(3-) + AMP <=> NH4(+) + 5'-xanthylate(2-) + ATP  (intracellular)
   Genes: gmps
   KEGG R01230

20. AMP aminohydrolase, EC 3.5.4.17, 3.5.4.6
   H(+) + AMP + H2O <=> IMP(2-) + NH4(+)  (intracellular)
   Genes: ampd1 or ampd3 or ampd2
   KEGG R00181

21. Inosine 5'-monophosphate phosphohydrolase, EC 3.1.3.1, 3.1.3.31, 3.1.3.5
   inosine + phosphate <=> IMP(2-) + H2O  (intracellular)
   Genes: nt5c1a or nt5c3a or nt5c3b or nt5c1b or nt5c or nt5c2 or nt5e or nt5m
   KEGG R01126

22. IDP phosphohydrolase, EC 3.1.3.2, 3.1.3.31, 3.6.1.15, 3.6.1.42, 3.6.1.5, 3.6.1.6, 3.6.1.9, 3.6.4.9
   H2O + IDP <=> H(+) + IMP(2-) + phosphate  (intracellular)
   Genes: entpd1 or entpd3 or entpd5 or entpd6 or entpd4 or cant1
   KEGG R00961

23. IMP:NAD+ oxidoreductase, EC 1.1.1.205
   H(+) + NADH(2-) + 5'-xanthylate(2-) <=> IMP(2-) + H2O + NAD(+)  (intracellular)
   Genes: impdh1 or impdh2
   KEGG R01130

24. IMP:diphosphate phospho-D-ribosyltransferase, EC 2.4.2.8
   hypoxanthine + 5-phosphoribosyl diphosphate <=> diphosphate(3-) + IMP(2-)  (intracellular)
   Genes: hprt1
   KEGG R01132

25. Inosine 5'-triphosphate pyrophosphohydrolase, EC 3.6.1.-, 3.6.1.19, 3.6.1.8
   H2O + ITP(3-) <=> H(+) + diphosphate(3-) + IMP(2-)  (intracellular)
   Genes: itpa
   KEGG R00720

26. IMP 1,2-hydrolase (decyclizing), EC 2.1.2.3, 3.5.4.10
   IMP(2-) + H2O <=> 5-formamido-1-(5-phospho-D-ribosyl)imidazole-4-carboxamide(2-)  (intracellular)
   Genes: atic
   KEGG R01127

27. 10-Formyltetrahydrofolate:5'-phosphoribosyl-5-amino-4-imidazolecarboxamide formyltransferase, EC 2.1.2.3
   10-formyltetrahydrofolate(2-) + 5-amino-1-(5-phospho-D-ribosyl)imidazole-4-carboxamide(2-) <=> 5-formamido-1-(5-phospho-D-ribosyl)imidazole-4-carboxamide(2-) + (6S)-5,6,7,8-tetrahydrofolate  (intracellular)
   Genes: atic or mthfd1l or mthfd1 or LOC100561300
   KEGG R04560

28. 5-formaminoimidazole-4-carboxamide-1-beta-D-ribofuranosyl 5'-monophosphate synthetase, EC 6.3.4.-
   ATP + 5-amino-1-(5-phospho-D-ribosyl)imidazole-4-carboxamide(2-) + formate <=> 5-formamido-1-(5-phospho-D-ribosyl)imidazole-4-carboxamide(2-) + ADP + phosphate  (intracellular)
   Genes: atic
   KEGG R06975

29. 10-Formyltetrahydrofolate:5'-phosphoribosylglycinamide formyltransferase, EC 2.1.2.2
   H(+) + N(2)-formyl-N(1)-(5-phospho-D-ribosyl)glycinamide(2-) + (6S)-5,6,7,8-tetrahydrofolate <=> 10-formyltetrahydrofolate(2-) + N(1)-(5-phospho-D-ribosyl)glycinamide(1-)  (intracellular)
   Genes: LOC100561300 or mthfd1l or mthfd1 or atic
   KEGG R04325

30. 5-Phospho-D-ribosylamine:glycine ligase (ADP-forming), EC 6.3.4.13
   H(+) + N(1)-(5-phospho-D-ribosyl)glycinamide(1-) + ADP + phosphate <=> glycine + ATP + 5-phosphonato-D-ribosylaminium(1-)  (intracellular)
   Genes: LOC100561300
   KEGG R04144

31. 5'-Inosinate phosphoribohydrolase, EC 3.2.2.12
   hypoxanthine + D-ribose 5-phosphate <=> IMP(2-) + H2O  (intracellular)
   Genes: hprt1
   KEGG R01128

32. ATP diphosphate-lyase (cyclizing; 3',5'-cyclic-AMP-forming), EC 4.6.1.1
   ATP <=> diphosphate(3-) + 3',5'-cyclic AMP(1-)  (intracellular)
   Genes: adcy10 or adcy2 or adcy9 or adcy8 or adcy6 or adcy5 or adcy3 or adcy4 or adcy1
   KEGG R00089

33. adenosine 3',5'-phosphate 5'-nucleotidohydrolase, EC 3.1.4.17, 3.1.4.53
   H2O + 3',5'-cyclic AMP(1-) <=> H(+) + AMP  (intracellular)
   Genes: pde4d or pde3a or pde1b or pde3b or pde1c or pde4b or pde1a or pde11a or pde10a or pde7a or pde7b or pde8b or pde4a
   KEGG R00191

34. ATP:polynucleotide adenylyltransferase, EC 2.7.7.19, 2.7.7.48, 2.7.7.6
   ATP + A 3'-phosphopolynucleotide <=> diphosphate(3-) + A 3'-phosphopolynucleotide  (intracellular)
   Genes: LOC100553019 or polr3b or polr3a or polr3h or polr1c or polr1e or polr2h or polr2f or polr3k or polr3f or polr1a or polr1h or polr2k or polr2b or polr2c or polr2a or polr2g or polr1b or polr1f or polr3d or LOC100567864 or polr2d or polr3e or polr2l
   KEGG R00435

35. polyribonucleotide:phosphate adenylyltransferase, EC 2.7.7.8
   A 3'-phosphopolynucleotide + phosphate <=> A 3'-phosphopolynucleotide + ADP  (intracellular)
   Genes: pnpt1
   KEGG R00437

36. polyribonucleotide:phosphate guanylyltransferase, EC 2.7.7.8
   A 3'-phosphopolynucleotide + phosphate <=> GDP(2-) + A 3'-phosphopolynucleotide  (intracellular)
   Genes: pnpt1
   KEGG R00439

37. GTP:RNA guanylyltransferase (DNA-directed), EC 2.7.7.48, 2.7.7.6
   A 3'-phosphopolynucleotide + GTP <=> diphosphate(3-) + A 3'-phosphopolynucleotide  (intracellular)
   Genes: LOC100553019 or polr3b or polr3a or polr3h or polr1c or polr1e or polr2h or polr2f or polr3k or polr3f or polr1a or polr1h or polr2k or polr2b or polr2c or polr2a or polr2g or polr1b or polr1f or polr3d or LOC100567864 or polr2d or polr3e or polr2l
   KEGG R00441

38. Deoxyadenosine 5'-triphosphate:DNA deoxynucleotidyltransferase (DNA-directed), EC 2.7.7.7
   diphosphate(3-) + DNA <=> dATP + DNA  (intracellular)
   Genes: pole2 or pold2 or pole or pold4 or prim1 or pold3 or prim2 or pold1 or polg or polg2
   KEGG R00375

39. ATP:dADP phosphotransferase, EC 2.7.4.6
   ATP + dADP <=> dATP + ADP  (intracellular)
   Genes: nme6 or nme4 or nme1 or LOC100562413 or nme7 or nme5 or pkm
   KEGG R01137

40. dATP:pyruvate 2-O-phosphotransferase, EC 2.7.1.40
   pyruvate + dATP <=> H(+) + dADP + phosphoenolpyruvate  (intracellular)
   Genes: pkm or nme6 or nme4 or nme1 or LOC100562413 or nme7 or nme5
   KEGG R01138

41. 2'-Deoxyadenosine 5'-diphosphate:oxidized-thioredoxin 2'-oxidoreductase, EC 1.17.4.1
   thioredoxin + ADP <=> thioredoxin disulfide + H2O + dADP  (intracellular)
   Genes: rrm1 or rrm2b or rrm2
   KEGG R02017

42. ATP:dAMP phosphotransferase, EC 2.7.4.11, 2.7.4.3
   dADP + ADP <=> ATP + dAMP  (intracellular)
   Genes: LOC100555519 or ak2 or ak1 or ak7 or ak5 or ak4
   KEGG R01547

43. 2'-Deoxyadenosine 5'-monophosphate phosphohydrolase, EC 3.1.3.5
   H2O + dAMP <=> 2'-deoxyadenosine + phosphate  (intracellular)
   Genes: nt5c1a or nt5c3a or nt5c3b or nt5c1b or nt5c or nt5c2 or nt5e or nt5m
   KEGG R02088

44. Deoxyadenosine aminohydrolase, EC 3.5.4.17, 3.5.4.4
   H(+) + H2O + 2'-deoxyadenosine <=> NH4(+) + 2'-deoxyinosine  (intracellular)
   Genes: ada
   KEGG R02556

45. Deoxyinosine:orthophosphate ribosyltransferase, EC 2.4.2.1, 2.4.2.4
   hypoxanthine + 2-deoxy-alpha-D-ribose 1-phosphate(2-) <=> phosphate + 2'-deoxyinosine  (intracellular)
   Genes: pnp
   KEGG R02748

46. Adenosine aminohydrolase, EC 3.5.4.4
   H(+) + H2O + adenosine <=> NH4(+) + inosine  (intracellular)
   Genes: ada
   KEGG R01560

47. inosine:phosphate alpha-D-ribosyltransferase, EC 2.4.2.1, 2.4.2.15, 2.4.2.44
   hypoxanthine + alpha-D-ribose 1-phosphate(2-) <=> inosine + phosphate  (intracellular)
   Genes: pnp
   KEGG R01863

48. Guanine aminohydrolase, EC 3.5.4.3
   H(+) + H2O + guanine <=> NH4(+) + 9H-xanthine  (intracellular)
   Genes: gda
   KEGG R01676

49. Xanthine:oxygen oxidoreductase, EC 1.17.3.2
   hydrogen peroxide + 7,9-dihydro-1H-purine-2,6,8(3H)-trione <=> 9H-xanthine + H2O + dioxygen  (intracellular)
   Genes: xdh
   KEGG R02107

50. Hypoxanthine:oxygen oxidoreductase, EC 1.17.1.4, 1.17.3.2, 1.2.3.11
   H2O + hypoxanthine + dioxygen <=> 9H-xanthine + hydrogen peroxide  (intracellular)
   Genes: xdh
   KEGG R01769

51. Xanthosine:orthophosphate ribosyltransferase, EC 2.4.2.-, 2.4.2.1
   9H-xanthine + alpha-D-ribose 1-phosphate(2-) <=> xanthosine + phosphate  (intracellular)
   Genes: pnp
   KEGG R02297

52. Xanthosine 5'-phosphate phosphohydrolase, EC 3.1.3.5
   H2O + 5'-xanthylate(2-) <=> xanthosine + phosphate  (intracellular)
   Genes: nt5c1a or nt5c3a or nt5c3b or nt5c1b or nt5c or nt5c2 or nt5e or nt5m
   KEGG R02719

53. XMP:pyrophosphate phosphoribosyltransferase, EC 2.4.2.22, 2.4.2.8
   9H-xanthine + 5-phosphoribosyl diphosphate <=> diphosphate(3-) + 5'-xanthylate(2-)  (intracellular)
   Genes: hprt1
   KEGG R02142

54. AMP:diphosphate phospho-D-ribosyltransferase, EC 2.4.2.7, 2.4.2.8
   adenine + 5-phosphoribosyl diphosphate <=> diphosphate(3-) + AMP  (intracellular)
   Genes: aprt
   KEGG R00190

55. GMP:diphosphate 5-phospho-alpha-D-ribosyltransferase, EC 2.4.2.22, 2.4.2.7, 2.4.2.8
   guanine + 5-phosphoribosyl diphosphate <=> diphosphate(3-) + GMP(3-)  (intracellular)
   Genes: hprt1 or aprt
   KEGG R01229

56. Guanosine 5'-monophosphate phosphohydrolase, EC 3.1.3.1, 3.1.3.2, 3.1.3.25, 3.1.3.31, 3.1.3.5, 3.1.3.6, 3.6.1.11
   guanosine + phosphate <=> GMP(3-) + H2O  (intracellular)
   Genes: nt5c1a or nt5c3a or nt5c3b or nt5c1b or nt5c or nt5c2 or nt5e or nt5m
   KEGG R01227

57. Guanosine 3',5'-cyclic phosphate 5'-nucleotidohydrolase, EC 3.1.4.17, 3.1.4.35
   H2O + 3',5'-cyclic GMP(1-) <=> H(+) + GMP(3-)  (intracellular)
   Genes: pde4d or pde6h or pde3a or pde1b or pde3b or pde1c or pde4b or pde1a or pde11a or pde5a or pde6b or pde10a or pde6g or pde6d or pde7a or pde7b or pde8b or pde6c or pde9a or pde4a
   KEGG R01234

58. GTP diphosphohydrolase (diphosphate-forming), EC 3.5.4.25, 3.6.1.19, 3.6.1.55, 3.6.1.8, 3.6.1.9
   H2O + GTP <=> H(+) + diphosphate(3-) + GMP(3-)  (intracellular)
   Genes: itpa
   KEGG R00426

59. P1,P4-bis(5'-guanosyl)-tetraphosphate guanylylhydrolase, EC 3.6.1.17
   2 H(+) + GMP(3-) + GTP <=> P(1),P(4)-bis(5'-guanosyl) tetraphosphate(4-) + H2O  (intracellular)
   Genes: nudt2
   KEGG R01232

60. guanosine-3',5'-bis(diphosphate) 3'-diphosphohydrolase, EC 3.1.7.2
   H(+) + guanosine 3',5'-bis(diphosphate) + H2O <=> diphosphate(3-) + GDP(2-)  (intracellular)
   Genes: ngrn
   KEGG R00336

61. GTP phosphohydrolase, EC 3.6.1.15, 3.6.1.3, 3.6.1.5, 3.6.5.-, 3.6.5.1, 3.6.5.2, 3.6.5.3, 3.6.5.4, 3.6.5.5, 3.6.5.6, 3.6.5.n1
   H(+) + H2O + GTP <=> H(+) + GDP(2-) + phosphate  (intracellular)
   Genes: entpd1 or entpd3
   KEGG R00335

62. ATP:GDP phosphotransferase, EC 2.7.4.6, 2.7.4.8
   H(+) + GTP + ADP <=> ATP + GDP(2-)  (intracellular)
   Genes: nme6 or nme4 or nme1 or LOC100562413 or nme7 or nme5 or pkm
   KEGG R00330

63. GTP diphosphate-lyase (cyclizing; 3',5'-cyclic-GMP-forming), EC 4.6.1.1, 4.6.1.2
   diphosphate(3-) + 3',5'-cyclic GMP(1-) <=> GTP  (intracellular)
   Genes: gucy1a2 or npr1 or gucy2d or gucy1b1 or gucy1a1 or gucy2c or LOC100565491 or npr2 or adcy10 or adcy2 or adcy9 or adcy8 or adcy6 or adcy5 or adcy3 or adcy4 or adcy1
   KEGG R00434

64. ATP:sulfate adenylyltransferase, EC 2.7.7.4
   H(+) + ATP + sulfate <=> diphosphate(3-) + adenosine 5'-phosphosulfate  (intracellular)
   Genes: papss2 or papss1
   KEGG R00529

65. ATP:adenylylsulfate 3'-phosphotransferase, EC 2.7.1.25
   H(+) + 3'-phosphoadenosine-5'-phosphosulfate + ADP <=> adenosine 5'-phosphosulfate + ATP  (intracellular)
   Genes: papss2 or papss1 or bpnt1 or bpnt2
   KEGG R00509

66. XTP pyrophosphohydrolase, EC 3.6.1.-, 3.6.1.19
   H(+) + diphosphate(3-) + 5'-xanthylate(2-) <=> XTP(3-) + H2O  (intracellular)
   Genes: itpa
   KEGG R02720

67. P1,P4-Bis(5'-nucleosyl)-tetraphosphate nucleotidohydrolase, EC 3.6.1.17
   H2O + XppppX <=> H(+) + XTP(3-) + 5'-xanthylate(2-)  (intracellular)
   Genes: nudt2
   KEGG R02805

68. 2'-Deoxyinosine-5'-triphosphate pyrophosphohydrolase, EC 3.6.1.-, 3.6.1.19
   dITP + H2O <=> H(+) + diphosphate(3-) + dIMP  (intracellular)
   Genes: itpa
   KEGG R03531

69. 1-(5'-Phosphoribosyl)-5-amino-4-imidazolecarboxamide:pyrophosphate phosphoribosyltransferase, EC 2.4.2.7
   5-phosphoribosyl diphosphate + 5-amino-4-imidazolecarboxyamide <=> diphosphate(3-) + 5-amino-1-(5-phospho-D-ribosyl)imidazole-4-carboxamide(2-)  (intracellular)
   Genes: aprt
   KEGG R04378

70. 1-(5'-Phosphoribosyl)-5-amino-4-(N-succinocarboxamide)-imidazole AMP-lyase, EC 4.3.2.2
   (2S)-2-[5-amino-1-(5-O-phosphonato-beta-D-ribosyl)imidazole-4-carboxamido]succinate <=> 5-amino-1-(5-phospho-D-ribosyl)imidazole-4-carboxamide(2-) + fumarate(2-)  (intracellular)
   Genes: adsl
   KEGG R04559

71. hypoxanthine:NAD+ oxidoreductase, EC 1.1.1.204, 1.17.1.4
   H2O + hypoxanthine + NAD(+) <=> H(+) + NADH(2-) + 9H-xanthine  (intracellular)
   Genes: xdh
   KEGG R01768

72. xanthine:NAD+ oxidoreductase, EC 1.1.1.204, 1.17.1.4
   H(+) + NADH(2-) + 7,9-dihydro-1H-purine-2,6,8(3H)-trione <=> 9H-xanthine + H2O + NAD(+)  (intracellular)
   Genes: xdh
   KEGG R02103

73. urate,NADH:oxygen oxidoreductase (5-hydroxyisourate forming), EC 1.14.13.113
   H(+) + NADH(2-) + dioxygen + 7,9-dihydro-1H-purine-2,6,8(3H)-trione <=> 5-hydroxyisouric acid + H2O + NAD(+)  (intracellular)
   Genes: LOC100552598
   KEGG R09514

74. Urate:oxygen oxidoreductase, EC 1.7.3.3
   H2O + dioxygen + 7,9-dihydro-1H-purine-2,6,8(3H)-trione <=> 5-hydroxyisouric acid + hydrogen peroxide  (intracellular)
   Genes: LOC100552598
   KEGG R02106

75. Deoxyadenosine:orthophosphate ribosyltransferase, EC 2.4.2.1, 2.4.2.4
   adenine + 2-deoxy-alpha-D-ribose 1-phosphate(2-) <=> 2'-deoxyadenosine + phosphate  (intracellular)
   Genes: pnp
   KEGG R02557

76. ATP:deoxyadenosine 5'-phosphotransferase, EC 2.7.1.74, 2.7.1.76
   H(+) + dAMP + ADP <=> ATP + 2'-deoxyadenosine  (intracellular)
   Genes: nt5c1a or nt5c3a or nt5c3b or nt5c1b or nt5c or nt5c2 or nt5e or nt5m
   KEGG R02089

77. dGTP:pyruvate 2-O-phosphotransferase, EC 2.7.1.40
   pyruvate + dGTP(3-) <=> H(+) + dGDP + phosphoenolpyruvate  (intracellular)
   Genes: pkm or nme6 or nme4 or nme1 or LOC100562413 or nme7 or nme5
   KEGG R01858

78. ATP:D-ribose-5-phosphate diphosphotransferase, EC 2.7.6.1
   H(+) + AMP + 5-phosphoribosyl diphosphate <=> ATP + D-ribose 5-phosphate  (intracellular)
   Genes: prps2
   KEGG R01049

79. D-Ribose 1,5-phosphomutase, EC 5.4.2.2, 5.4.2.7
   alpha-D-ribose 1-phosphate(2-) <=> D-ribose 5-phosphate  (intracellular)
   Genes: pgm2 or pgm1
   KEGG R01057

80. ADP-ribose ribophosphohydrolase, EC 3.6.1.-, 3.6.1.13, 3.6.1.21, 3.6.1.53
   H2O + ADP-D-ribose <=> 2 H(+) + AMP + D-ribose 5-phosphate  (intracellular)
   Genes: adprm or nudt5 or nudt9
   KEGG R01054

81. 1-(5-Phosphoribosyl)-5-amino-4-carboxyimidazole:L-aspartate ligase (ADP-forming), EC 6.3.2.6
   H(+) + (2S)-2-[5-amino-1-(5-O-phosphonato-beta-D-ribosyl)imidazole-4-carboxamido]succinate + ADP + phosphate <=> ATP + L-aspartate(1-) + 5-amino-1-(5-phosphonato-D-ribosyl)imidazole-4-carboxylate  (intracellular)
   Genes: paics
   KEGG R04591

82. ATP phosphohydrolase, EC 3.6.3.6
   H2O + ATP <=> H(+) + ADP + phosphate  (intracellular)
   Genes: entpd1 or entpd3 or entpd2 or ntpcr
   KEGG R00086

83. ATP:ADP phosphatransferase, EC 2.4.2.12, 2.7.4.6, 3.6.4.10
   ATP + ADP <=> ATP + ADP  (intracellular)
   Genes: nme6 or nme4 or nme1 or LOC100562413 or nme7 or nme5 or pkm
   KEGG R00124

84. ADP phosphohydrolase, EC 3.1.3.1, 3.1.3.10, 3.1.3.2, 3.1.3.26, 3.1.3.31, 3.1.3.49, 3.1.3.8, 3.1.4.1, 3.1.4.16, 3.1.4.37, 3.6.1.1, 3.6.1.15, 3.6.1.18, 3.6.1.22, 3.6.1.42, 3.6.1.5, 3.6.1.53, 3.6.1.6, 3.6.1.9, 3.6.3.32, 3.6.4.2, 3.6.4.9
   H2O + ADP <=> H(+) + AMP + phosphate  (intracellular)
   Genes: entpd1 or entpd3
   KEGG R00122

85. ATP:AMP phosphotransferase, EC 2.7.4.3
   AMP + ATP <=> 2 ADP  (intracellular)
   Genes: LOC100555519 or ak2 or ak1 or ak7 or ak5 or ak4
   KEGG R00127

86. ATP:adenosine 5'-phosphotransferase, EC 2.7.1.20, 2.7.1.74
   H(+) + AMP + ADP <=> adenosine + ATP  (intracellular)
   Genes: adk or dck or nt5c1a or nt5c3a or nt5c3b or nt5c1b or nt5c or nt5c2 or nt5e or nt5m
   KEGG R00185

87. Adenosine 5'-monophosphate phosphohydrolase, EC 3.1.3.1, 3.1.3.2, 3.1.3.31, 3.1.3.5, 3.1.3.6, 3.6.1.11, 3.6.1.5, 3.6.1.9
   adenosine + phosphate <=> AMP + H2O  (intracellular)
   Genes: nt5c1a or nt5c3a or nt5c3b or nt5c1b or nt5c or nt5c2 or nt5e or nt5m or adk or dck
   KEGG R00183

88. Adenosine:phosphate alpha-D-ribosyltransferase, EC 2.4.2.1, 2.4.2.28
   adenosine + phosphate <=> adenine + alpha-D-ribose 1-phosphate(2-)  (intracellular)
   Genes: pnp
   KEGG R01561

89. Adenosine ribohydrolase, EC 3.2.2.1, 3.2.2.7, 3.2.2.8
   H2O + adenosine <=> adenine + beta-D-ribose  (intracellular)
   Genes: pnp
   KEGG R01245

90. guanosine:phosphate alpha-D-ribosyltransferase, EC 2.4.2.1, 2.4.2.15
   guanine + alpha-D-ribose 1-phosphate(2-) <=> guanosine + phosphate  (intracellular)
   Genes: pnp
   KEGG R02147

91. Allantoin amidohydrolase, EC 3.5.2.5
   H2O + Allantoin <=> H(+) + allantoate  (intracellular)
   Genes: LOC100559647
   KEGG R02424, R02425

92. Allantoate amidinohydrolase, EC 3.5.3.4
   H2O + allantoate <=> urea + (-)-ureidoglycolate  (intracellular)
   Genes: allc
   KEGG R02422

93. guanosine 3'-diphosphate 5'-triphosphate 5'-phosphohydrolase, EC 3.6.1.11, 3.6.1.40
   2 H(+) + guanosine 3',5'-bis(diphosphate) + phosphate <=> H(+) + guanosine 3'-diphosphate 5'-triphosphate + H2O  (intracellular)
   Genes: prune1
   KEGG R03409

94. 3'-phosphoadenylyl-sulfate sulfohydrolase, EC 2.8.2.-, 3.6.1.9, 3.6.2.2
   H2O + 3'-phosphoadenosine-5'-phosphosulfate <=> 2 H(+) + adenosine 3',5'-bisphosphate + sulfate  (intracellular)
   Genes: enpp3 or enpp1
   KEGG R00507

95. P1,P4-bis(5'-adenosyl)-tetraphosphate adenylohydrolase, EC 3.6.1.17, 3.6.1.61
   2 H(+) + AMP + ATP <=> P(1),P(4)-bis(5'-adenosyl) tetraphosphate(4-) + H2O  (intracellular)
   Genes: nudt2
   KEGG R00184

96. ATP:dIDP phosphotransferase, EC 2.7.4.6
   dIDP + ATP <=> dITP + ADP  (intracellular)
   Genes: nme6 or nme4 or nme1 or LOC100562413 or nme7 or nme5
   KEGG R03530

97. P1,P3-bis(5'-adenosyl)-triphosphate adenylohydrolase, EC 3.6.1.29
   H2O + P(1),P(3)-bis(5'-adenosyl) triphosphate(4-) <=> 2 H(+) + AMP + ADP  (intracellular)
   Genes: fhit
   KEGG R00187

98. ATP:IDP phosphotransferase, EC 2.7.4.6
   H(+) + ATP + IDP <=> ITP(3-) + ADP  (intracellular)
   Genes: nme6 or nme4 or nme1 or LOC100562413 or nme7 or nme5
   KEGG R00722

99. ITP phosphohydrolase, EC 3.1.3.2, 3.6.1.15, 3.6.1.28, 3.6.1.3, 3.6.1.5, 3.6.1.6, 3.6.1.9, 3.6.4.1, 3.6.4.13, 3.6.4.2, 3.6.4.8, 3.6.4.9, 3.6.5.3, 3.6.5.6
   H2O + ITP(3-) <=> H(+) + phosphate + IDP  (intracellular)
   Genes: entpd1 or entpd3
   KEGG R00719

Genes: pkm, nme6, nme4, nme1, LOC100562413, nme7, nme5, prps2, pgm2, pgm1, rrm1, rrm2b, rrm2, xdh, ppat, LOC100561300, mthfd1l, mthfd1, atic, adsl, paics, pnpt1, pde4d, pde3a, pde1b, pde3b, pde1c, pde4b, pde1a, pde11a, pde10a, pde7a, pde7b, pde8b, pde4a, adcy10, adcy2, adcy9, adcy8, adcy6, adcy5, adcy3, adcy4, adcy1, LOC100553019, polr3b, polr3a, polr3h, polr1c, polr1e, polr2h, polr2f, polr3k, polr3f, polr1a, polr1h, polr2k, polr2b, polr2c, polr2a, polr2g, polr1b, polr1f, polr3d, LOC100567864, polr2d, polr3e, polr2l, pole2, pold2, pole, pold4, prim1, pold3, prim2, pold1, polg, polg2, entpd1, entpd3, entpd2, ntpcr, LOC100555519, ak2, ak1, ak7, ak5, ak4, adss2, adss1, ampd1, ampd3, ampd2, nt5c1a, nt5c3a, nt5c3b, nt5c1b, nt5c, nt5c2, nt5e, nt5m, adk, dck, aprt, ada, pnp, entpd5, entpd6, entpd4, cant1, gmpr2, gmpr, impdh1, impdh2, gmps, hprt1, gda, allc, LOC100559647, LOC100552598, ngrn, prune1, dguok, gucy1a2, npr1, gucy2d, gucy1b1, gucy1a1, gucy2c, LOC100565491, npr2, pde6h, pde5a, pde6b, pde6g, pde6d, pde6c, pde9a, papss2, papss1, bpnt1, bpnt2, enpp3, enpp1, pfas, itpa, nudt2, adprm, nudt5, nudt9, fhit